Organism: Medicago truncatula
Source: PlantRegMap
Method: promoter scan with the factor's binding motif, no further support

Genes with the motif in their promoter (1274):
Medtr0002s0120, Medtr0004s0260, Medtr0004s0450, Medtr0004s0510, Medtr0006s0230, Medtr0006s0240, Medtr0008s0340, Medtr0014s0250, Medtr0020s0020, Medtr0021s0270, Medtr0023s0260, Medtr0030s0130, Medtr0036s0240, Medtr0052s0130, Medtr0053s0020, Medtr0055s0110, Medtr0064s0010, Medtr0069s0080, Medtr0071s0030, Medtr0073s0020, Medtr0082s0030, Medtr0082s0140, Medtr0082s0180, Medtr0083s0120, Medtr0086s0060,
Medtr0092s0100, Medtr0098s0100, Medtr0105s0060, Medtr0108s0020, Medtr0137s0040, Medtr0139s0020, Medtr0148s0110, Medtr0155s0050, Medtr0170s0030, Medtr0199s0030, Medtr0230s0010, Medtr0237s0020, Medtr0252s0070, Medtr0317s0050, Medtr0337s0040, Medtr0350s0030, Medtr0421s0010, Medtr0426s0010, Medtr0443s0040, Medtr0457s0020, Medtr0475s0030, Medtr0511s0020, Medtr0558s0020, Medtr0629s0020, Medtr0644s0030,
Medtr0645s0020, Medtr0649s0020, Medtr0654s0010, Medtr0667s0010, Medtr0714s0010, Medtr0722s0020, Medtr0777s0020, Medtr0818s0040, Medtr0837s0010, Medtr0921s0010, Medtr1009s0010, Medtr1012s0010, Medtr1029s0010, Medtr1033s0010, Medtr1055s0010, Medtr1068s0010, Medtr1094s0010, Medtr1229s0010, Medtr1236s0010, Medtr1279s0010, Medtr1304s0010, Medtr1399s0010, Medtr1509s0010, Medtr1522s0010, Medtr1529s0010,
Medtr1553s0010, Medtr1676s0010, Medtr1728s0010, Medtr1735s0010, Medtr1759s0010, Medtr1856s0010, Medtr1976s0010, Medtr1g007640, Medtr1g008120, Medtr1g008230, Medtr1g009210, Medtr1g009220, Medtr1g009400, Medtr1g009610, Medtr1g011610, Medtr1g012360, Medtr1g012980, Medtr1g013320, Medtr1g013350, Medtr1g013560, Medtr1g014110, Medtr1g014690, Medtr1g015240, Medtr1g015850, Medtr1g017940,
Medtr1g019120, Medtr1g019625, Medtr1g019650, Medtr1g019910, Medtr1g021100, Medtr1g021150, Medtr1g021230, Medtr1g021280, Medtr1g022030, Medtr1g023160, Medtr1g023770, Medtr1g025290, Medtr1g026100, Medtr1g026240, Medtr1g026310, Medtr1g026430, Medtr1g026590, Medtr1g026760, Medtr1g026940, Medtr1g026950, Medtr1g027410, Medtr1g027460, Medtr1g027580, Medtr1g027950, Medtr1g028250,
Medtr1g029010, Medtr1g029340, Medtr1g029720, Medtr1g030450, Medtr1g030480, Medtr1g031590, Medtr1g031660, Medtr1g032700, Medtr1g033110, Medtr1g034450, Medtr1g036570, Medtr1g036750, Medtr1g036800, Medtr1g038820, Medtr1g038885, Medtr1g040325, Medtr1g040560, Medtr1g041005, Medtr1g041225, Medtr1g041300, Medtr1g041685, Medtr1g041915, Medtr1g042310, Medtr1g043000, Medtr1g043830,
Medtr1g043840, Medtr1g045930, Medtr1g047160, Medtr1g048820, Medtr1g050385, Medtr1g050462, Medtr1g051155, Medtr1g051260, Medtr1g053160, Medtr1g053285, Medtr1g053975, Medtr1g054465, Medtr1g054525, Medtr1g054545, Medtr1g054660, Medtr1g056470, Medtr1g059270, Medtr1g059580, Medtr1g059880, Medtr1g061250, Medtr1g061550, Medtr1g067020, Medtr1g067340, Medtr1g067570, Medtr1g069445,
Medtr1g069945, Medtr1g070190, Medtr1g070515, Medtr1g071140, Medtr1g072140, Medtr1g072550, Medtr1g073340, Medtr1g075260, Medtr1g075440, Medtr1g075450, Medtr1g075460, Medtr1g076880, Medtr1g077700, Medtr1g077880, Medtr1g078210, Medtr1g078420, Medtr1g079900, Medtr1g080020, Medtr1g080380, Medtr1g080472, Medtr1g080590, Medtr1g081425, Medtr1g081440, Medtr1g081660, Medtr1g082215,
Medtr1g082810, Medtr1g083060, Medtr1g083670, Medtr1g083720, Medtr1g084790, Medtr1g085150, Medtr1g085420, Medtr1g086000, Medtr1g086010, Medtr1g087330, Medtr1g088180, Medtr1g088620, Medtr1g089280, Medtr1g090100, Medtr1g090310, Medtr1g090520, Medtr1g090813, Medtr1g092680, Medtr1g092870, Medtr1g093210, Medtr1g094065, Medtr1g094730, Medtr1g095360, Medtr1g095680, Medtr1g095830,
Medtr1g096870, Medtr1g096890, Medtr1g098250, Medtr1g099390, Medtr1g100375, Medtr1g100385, Medtr1g100607, Medtr1g100990, Medtr1g102030, Medtr1g102335, Medtr1g102520, Medtr1g103450, Medtr1g104820, Medtr1g106700, Medtr1g107135, Medtr1g107475, Medtr1g107525, Medtr1g108340, Medtr1g108550, Medtr1g109550, Medtr1g111180, Medtr1g113050, Medtr1g114115, Medtr1g116790, Medtr1g471070,
Medtr2002s0010, Medtr2102s0010, Medtr2152s0010, Medtr2g005110, Medtr2g005340, Medtr2g006390, Medtr2g006770, Medtr2g007780, Medtr2g008220, Medtr2g008290, Medtr2g008840, Medtr2g009330, Medtr2g009810, Medtr2g010120, Medtr2g010520, Medtr2g010900, Medtr2g011055, Medtr2g013060, Medtr2g013110, Medtr2g013990, Medtr2g015510, Medtr2g015875, Medtr2g016500, Medtr2g017540, Medtr2g017550,
Medtr2g017915, Medtr2g018650, Medtr2g018660, Medtr2g018820, Medtr2g018850, Medtr2g018990, Medtr2g019320, Medtr2g019630, Medtr2g019820, Medtr2g020010, Medtr2g020360, Medtr2g020950, Medtr2g022120, Medtr2g022530, Medtr2g022540, Medtr2g023150, Medtr2g023450, Medtr2g024060, Medtr2g024290, Medtr2g025315, Medtr2g025540, Medtr2g027100, Medtr2g027290, Medtr2g027300, Medtr2g028470,
Medtr2g029120, Medtr2g029815, Medtr2g030020, Medtr2g031740, Medtr2g031910, Medtr2g032720, Medtr2g032780, Medtr2g033485, Medtr2g034230, Medtr2g035310, Medtr2g035430, Medtr2g035480, Medtr2g035990, Medtr2g037710, Medtr2g038410, Medtr2g039687, Medtr2g039903, Medtr2g040160, Medtr2g040350, Medtr2g040510, Medtr2g040580, Medtr2g042085, Medtr2g042135, Medtr2g042540, Medtr2g045440,
Medtr2g046650, Medtr2g047070, Medtr2g047200, Medtr2g049200, Medtr2g049330, Medtr2g049845, Medtr2g049960, Medtr2g049990, Medtr2g058670, Medtr2g059540, Medtr2g061740, Medtr2g061750, Medtr2g064440, Medtr2g064670, Medtr2g067080, Medtr2g068975, Medtr2g068990, Medtr2g069420, Medtr2g070160, Medtr2g072450, Medtr2g072850, Medtr2g072860, Medtr2g073180, Medtr2g073240, Medtr2g073570,
Medtr2g078200, Medtr2g078810, Medtr2g079430, Medtr2g079560, Medtr2g081080, Medtr2g081360, Medtr2g081370, Medtr2g081870, Medtr2g083920, Medtr2g084630, Medtr2g085005, Medtr2g085015, Medtr2g086110, Medtr2g086780, Medtr2g086830, Medtr2g086880, Medtr2g087090, Medtr2g087400, Medtr2g088720, Medtr2g089020, Medtr2g089070, Medtr2g089470, Medtr2g090165, Medtr2g090295, Medtr2g090455,
Medtr2g090480, Medtr2g091275, Medtr2g093650, Medtr2g094020, Medtr2g094130, Medtr2g094150, Medtr2g094740, Medtr2g095340, Medtr2g095830, Medtr2g096940, Medtr2g098310, Medtr2g099330, Medtr2g099890, Medtr2g100450, Medtr2g101440, Medtr2g101983, Medtr2g101990, Medtr2g102030, Medtr2g102283, Medtr2g103150, Medtr2g104930, Medtr2g105100, Medtr2g105380, Medtr2g435740, Medtr2g435800,
Medtr2g436750, Medtr2g438200, Medtr2g438830, Medtr2g439250, Medtr2g445250, Medtr2g449760, Medtr2g449830, Medtr2g449910, Medtr2g450380, Medtr2g451430, Medtr2g461200, Medtr2g461970, Medtr3g007390, Medtr3g007490, Medtr3g007670, Medtr3g007710, Medtr3g009360, Medtr3g009510, Medtr3g010110, Medtr3g010120, Medtr3g011210, Medtr3g011570, Medtr3g013570, Medtr3g014540, Medtr3g016340,
Medtr3g020670, Medtr3g021205, Medtr3g021450, Medtr3g022000, Medtr3g023510, Medtr3g026240, Medtr3g029800, Medtr3g030480, Medtr3g031740, Medtr3g033240, Medtr3g033730, Medtr3g037450, Medtr3g037710, Medtr3g040260, Medtr3g040410, Medtr3g040430, Medtr3g041730, Medtr3g046640, Medtr3g050340, Medtr3g056100, Medtr3g056565, Medtr3g056705, Medtr3g058980, Medtr3g060260, Medtr3g061400,
Medtr3g061900, Medtr3g065605, Medtr3g071860, Medtr3g072363, Medtr3g072930, Medtr3g073300, Medtr3g073390, Medtr3g073640, Medtr3g074670, Medtr3g076630, Medtr3g077080, Medtr3g077200, Medtr3g077870, Medtr3g077910, Medtr3g077990, Medtr3g078780, Medtr3g079900, Medtr3g079980, Medtr3g080240, Medtr3g080470, Medtr3g080960, Medtr3g081240, Medtr3g082230, Medtr3g082680, Medtr3g082690,
Medtr3g083050, Medtr3g083620, Medtr3g083980, Medtr3g084540, Medtr3g085640, Medtr3g086370, Medtr3g087250, Medtr3g088650, Medtr3g090180, Medtr3g090920, Medtr3g090940, Medtr3g093185, Medtr3g093530, Medtr3g093970, Medtr3g094990, Medtr3g096160, Medtr3g096300, Medtr3g096320, Medtr3g096580, Medtr3g096920, Medtr3g096940, Medtr3g098310, Medtr3g098430, Medtr3g098490, Medtr3g098720,
Medtr3g098750, Medtr3g099030, Medtr3g099500, Medtr3g100380, Medtr3g101370, Medtr3g101680, Medtr3g101850, Medtr3g102790, Medtr3g102980, Medtr3g103310, Medtr3g104430, Medtr3g104740, Medtr3g105190, Medtr3g105390, Medtr3g105960, Medtr3g106930, Medtr3g107510, Medtr3g107730, Medtr3g107860, Medtr3g108270, Medtr3g108400, Medtr3g108460, Medtr3g108490, Medtr3g108943, Medtr3g109010,
Medtr3g109430, Medtr3g109440, Medtr3g109860, Medtr3g110142, Medtr3g110172, Medtr3g110185, Medtr3g110198, Medtr3g111210, Medtr3g112150, Medtr3g113260, Medtr3g113270, Medtr3g114010, Medtr3g114890, Medtr3g115910, Medtr3g116120, Medtr3g116430, Medtr3g116440, Medtr3g116570, Medtr3g116595, Medtr3g116670, Medtr3g117140, Medtr3g117530, Medtr3g117650, Medtr3g118200, Medtr3g118520,
Medtr3g435430, Medtr3g437080, Medtr3g448430, Medtr3g449390, Medtr3g450670, Medtr3g451230, Medtr3g452310, Medtr3g452610, Medtr3g463590, Medtr3g464000, Medtr3g464170, Medtr3g464250, Medtr3g464310, Medtr3g464660, Medtr3g467390, Medtr4g005090, Medtr4g006290, Medtr4g006390, Medtr4g006560, Medtr4g006840, Medtr4g007580, Medtr4g008090, Medtr4g008490, Medtr4g009620, Medtr4g010060,
Medtr4g010650, Medtr4g011200, Medtr4g011250, Medtr4g011280, Medtr4g011630, Medtr4g011920, Medtr4g014480, Medtr4g017650, Medtr4g019280, Medtr4g020460, Medtr4g020870, Medtr4g021765, Medtr4g024890, Medtr4g025710, Medtr4g025930, Medtr4g026500, Medtr4g027245, Medtr4g027980, Medtr4g028080, Medtr4g029030, Medtr4g031500, Medtr4g031820, Medtr4g033390, Medtr4g036335, Medtr4g036980,
Medtr4g037015, Medtr4g046013, Medtr4g050150, Medtr4g052920, Medtr4g052930, Medtr4g053360, Medtr4g053520, Medtr4g053655, Medtr4g053685, Medtr4g054240, Medtr4g054960, Medtr4g056100, Medtr4g056340, Medtr4g057140, Medtr4g058710, Medtr4g059520, Medtr4g062270, Medtr4g063620, Medtr4g064897, Medtr4g067290, Medtr4g067300, Medtr4g068320, Medtr4g068780, Medtr4g069680, Medtr4g070200,
Medtr4g070810, Medtr4g071610, Medtr4g072790, Medtr4g073750, Medtr4g074140, Medtr4g074930, Medtr4g077190, Medtr4g078240, Medtr4g078683, Medtr4g079390, Medtr4g079780, Medtr4g081270, Medtr4g082340, Medtr4g082980, Medtr4g084000, Medtr4g084910, Medtr4g085930, Medtr4g086220, Medtr4g086830, Medtr4g087690, Medtr4g088800, Medtr4g092050, Medtr4g092590, Medtr4g092910, Medtr4g093080,
Medtr4g093570, Medtr4g094215, Medtr4g094222, Medtr4g094528, Medtr4g094725, Medtr4g095075, Medtr4g095720, Medtr4g096770, Medtr4g096870, Medtr4g097540, Medtr4g097950, Medtr4g099050, Medtr4g100350, Medtr4g101700, Medtr4g102290, Medtr4g103350, Medtr4g103390, Medtr4g104640, Medtr4g104830, Medtr4g105020, Medtr4g105550, Medtr4g107010, Medtr4g107610, Medtr4g108080, Medtr4g109490,
Medtr4g112340, Medtr4g115090, Medtr4g115610, Medtr4g116890, Medtr4g117610, Medtr4g117660, Medtr4g117980, Medtr4g117990, Medtr4g119250, Medtr4g120080, Medtr4g120130, Medtr4g120720, Medtr4g120880, Medtr4g121940, Medtr4g122980, Medtr4g123460, Medtr4g123553, Medtr4g124470, Medtr4g124770, Medtr4g125080, Medtr4g126200, Medtr4g126260, Medtr4g126270, Medtr4g127440, Medtr4g127770,
Medtr4g128700, Medtr4g130620, Medtr4g131740, Medtr4g131810, Medtr4g131850, Medtr4g132910, Medtr4g459420, Medtr5g004630, Medtr5g006070, Medtr5g006660, Medtr5g007340, Medtr5g007670, Medtr5g008670, Medtr5g009630, Medtr5g010940, Medtr5g011120, Medtr5g011580, Medtr5g012920, Medtr5g013230, Medtr5g013820, Medtr5g013900, Medtr5g013940, Medtr5g013980, Medtr5g014330, Medtr5g014490,
Medtr5g015170, Medtr5g015350, Medtr5g015470, Medtr5g016190, Medtr5g016320, Medtr5g016480, Medtr5g016560, Medtr5g016630, Medtr5g017350, Medtr5g018480, Medtr5g019500, Medtr5g019870, Medtr5g020580, Medtr5g021030, Medtr5g021380, Medtr5g022210, Medtr5g022620, Medtr5g023020, Medtr5g023210, Medtr5g023290, Medtr5g023960, Medtr5g024960, Medtr5g024990, Medtr5g025080, Medtr5g025290,
Medtr5g025730, Medtr5g026440, Medtr5g027095, Medtr5g027520, Medtr5g028010, Medtr5g029120, Medtr5g029480, Medtr5g029635, Medtr5g030070, Medtr5g030520, Medtr5g031360, Medtr5g031760, Medtr5g032150, Medtr5g032190, Medtr5g032930, Medtr5g033260, Medtr5g033790, Medtr5g034230, Medtr5g034260, Medtr5g034550, Medtr5g035590, Medtr5g036420, Medtr5g037230, Medtr5g039690, Medtr5g040170,
Medtr5g040650, Medtr5g041040, Medtr5g041190, Medtr5g041320, Medtr5g042620, Medtr5g044040, Medtr5g044170, Medtr5g044910, Medtr5g045270, Medtr5g045990, Medtr5g048190, Medtr5g048950, Medtr5g049800, Medtr5g053610, Medtr5g053930, Medtr5g053935, Medtr5g054910, Medtr5g055170, Medtr5g055650, Medtr5g056650, Medtr5g056670, Medtr5g057460, Medtr5g058150, Medtr5g062230, Medtr5g062800,
Medtr5g064150, Medtr5g065270, Medtr5g065510, Medtr5g066690, Medtr5g067240, Medtr5g067510, Medtr5g067740, Medtr5g069690, Medtr5g069800, Medtr5g070200, Medtr5g071570, Medtr5g072040, Medtr5g072140, Medtr5g072250, Medtr5g072475, Medtr5g072860, Medtr5g073165, Medtr5g073270, Medtr5g076290, Medtr5g076800, Medtr5g077245, Medtr5g078235, Medtr5g079715, Medtr5g079730, Medtr5g080590,
Medtr5g080915, Medtr5g081270, Medtr5g081480, Medtr5g082730, Medtr5g083540, Medtr5g084810, Medtr5g087410, Medtr5g088210, Medtr5g088350, Medtr5g088450, Medtr5g088490, Medtr5g088780, Medtr5g089280, Medtr5g089915, Medtr5g090067, Medtr5g090070, Medtr5g090620, Medtr5g090910, Medtr5g091230, Medtr5g091570, Medtr5g091975, Medtr5g092140, Medtr5g092440, Medtr5g093090, Medtr5g094140,
Medtr5g094850, Medtr5g095150, Medtr5g095190, Medtr5g095390, Medtr5g095660, Medtr5g095810, Medtr5g095980, Medtr5g096460, Medtr5g096850, Medtr5g097210, Medtr5g098530, Medtr5g098730, Medtr5g098860, Medtr5g464700, Medtr6g004220, Medtr6g007040, Medtr6g007660, Medtr6g007887, Medtr6g007897, Medtr6g008890, Medtr6g009520, Medtr6g009610, Medtr6g011360, Medtr6g011760, Medtr6g012870,
Medtr6g013475, Medtr6g014820, Medtr6g015320, Medtr6g015455, Medtr6g015475, Medtr6g015750, Medtr6g015890, Medtr6g015895, Medtr6g016270, Medtr6g016310, Medtr6g016430, Medtr6g016435, Medtr6g016640, Medtr6g016650, Medtr6g016670, Medtr6g016870, Medtr6g022680, Medtr6g024205, Medtr6g027390, Medtr6g027540, Medtr6g029435, Medtr6g032820, Medtr6g033345, Medtr6g033515, Medtr6g033910,
Medtr6g034680, Medtr6g034945, Medtr6g035100, Medtr6g036790, Medtr6g037570, Medtr6g038330, Medtr6g038450, Medtr6g039370, Medtr6g039440, Medtr6g044110, Medtr6g044130, Medtr6g044300, Medtr6g045260, Medtr6g045317, Medtr6g046600, Medtr6g046890, Medtr6g047700, Medtr6g048050, Medtr6g048310, Medtr6g051405, Medtr6g052320, Medtr6g053030, Medtr6g053040, Medtr6g053980, Medtr6g055157,
Medtr6g055660, Medtr6g055940, Medtr6g059330, Medtr6g061130, Medtr6g061630, Medtr6g065980, Medtr6g069200, Medtr6g069510, Medtr6g070920, Medtr6g071675, Medtr6g074890, Medtr6g077970, Medtr6g079450, Medtr6g080710, Medtr6g083270, Medtr6g084060, Medtr6g084180, Medtr6g087750, Medtr6g088450, Medtr6g088475, Medtr6g088650, Medtr6g088690, Medtr6g088740, Medtr6g088745, Medtr6g088845,
Medtr6g090515, Medtr6g090520, Medtr6g092533, Medtr6g092580, Medtr6g445540, Medtr6g452880, Medtr6g453030, Medtr6g453400, Medtr6g461650, Medtr6g462630, Medtr6g488040, Medtr7g005540, Medtr7g009090, Medtr7g009930, Medtr7g010790, Medtr7g010870, Medtr7g012790, Medtr7g013110, Medtr7g013220, Medtr7g014410, Medtr7g014415, Medtr7g015240, Medtr7g016450, Medtr7g017130, Medtr7g017160,
Medtr7g017170, Medtr7g017230, Medtr7g017430, Medtr7g018110, Medtr7g018290, Medtr7g019160, Medtr7g022050, Medtr7g023030, Medtr7g025080, Medtr7g025575, Medtr7g026120, Medtr7g026215, Medtr7g026850, Medtr7g028380, Medtr7g028432, Medtr7g028482, Medtr7g029445, Medtr7g029655, Medtr7g033150, Medtr7g033155, Medtr7g033690, Medtr7g034265, Medtr7g034390, Medtr7g034715, Medtr7g034745,
Medtr7g039450, Medtr7g044980, Medtr7g045350, Medtr7g050660, Medtr7g051850, Medtr7g051870, Medtr7g055963, Medtr7g056073, Medtr7g056290, Medtr7g056353, Medtr7g056373, Medtr7g056403, Medtr7g056613, Medtr7g056820, Medtr7g056823, Medtr7g059225, Medtr7g059290, Medtr7g062230, Medtr7g065205, Medtr7g065230, Medtr7g065840, Medtr7g066010, Medtr7g066220, Medtr7g068700, Medtr7g069120,
Medtr7g069680, Medtr7g069700, Medtr7g070240, Medtr7g070280, Medtr7g070740, Medtr7g070910, Medtr7g074190, Medtr7g075910, Medtr7g076360, Medtr7g076370, Medtr7g076540, Medtr7g077860, Medtr7g078370, Medtr7g078550, Medtr7g079050, Medtr7g080230, Medtr7g080380, Medtr7g081020, Medtr7g081360, Medtr7g081795, Medtr7g082780, Medtr7g083010, Medtr7g083130, Medtr7g083520, Medtr7g084810,
Medtr7g085960, Medtr7g086350, Medtr7g087190, Medtr7g087570, Medtr7g087900, Medtr7g088060, Medtr7g088140, Medtr7g088510, Medtr7g089440, Medtr7g089470, Medtr7g089600, Medtr7g090160, Medtr7g090730, Medtr7g090820, Medtr7g091480, Medtr7g091560, Medtr7g092580, Medtr7g092620, Medtr7g093130, Medtr7g093150, Medtr7g093170, Medtr7g094220, Medtr7g095060, Medtr7g096570, Medtr7g096630,
Medtr7g096720, Medtr7g096730, Medtr7g096780, Medtr7g098860, Medtr7g099130, Medtr7g099950, Medtr7g101060, Medtr7g101210, Medtr7g102730, Medtr7g102980, Medtr7g103610, Medtr7g103900, Medtr7g104760, Medtr7g104785, Medtr7g104790, Medtr7g104915, Medtr7g105250, Medtr7g106040, Medtr7g106080, Medtr7g106330, Medtr7g106370, Medtr7g106850, Medtr7g108500, Medtr7g108535, Medtr7g108730,
Medtr7g108890, Medtr7g109150, Medtr7g109550, Medtr7g110600, Medtr7g110860, Medtr7g111295, Medtr7g111450, Medtr7g111700, Medtr7g112417, Medtr7g113405, Medtr7g114940, Medtr7g115040, Medtr7g115410, Medtr7g115470, Medtr7g117410, Medtr7g117580, Medtr7g117890, Medtr7g118040, Medtr7g445460, Medtr7g446220, Medtr7g451180, Medtr7g461350, Medtr8g005255, Medtr8g006645, Medtr8g006800,
Medtr8g006815, Medtr8g009590, Medtr8g010750, Medtr8g011380, Medtr8g011590, Medtr8g012080, Medtr8g013920, Medtr8g013930, Medtr8g014075, Medtr8g014600, Medtr8g014740, Medtr8g014780, Medtr8g015290, Medtr8g015860, Medtr8g016985, Medtr8g017060, Medtr8g018280, Medtr8g018690, Medtr8g018735, Medtr8g018910, Medtr8g020770, Medtr8g020990, Medtr8g021225, Medtr8g021330, Medtr8g022760,
Medtr8g022820, Medtr8g023320, Medtr8g023700, Medtr8g024260, Medtr8g027530, Medtr8g027785, Medtr8g028285, Medtr8g028750, Medtr8g031380, Medtr8g031940, Medtr8g032250, Medtr8g032540, Medtr8g036200, Medtr8g036235, Medtr8g037235, Medtr8g038550, Medtr8g038785, Medtr8g039570, Medtr8g039980, Medtr8g040043, Medtr8g040050, Medtr8g040390, Medtr8g040480, Medtr8g041610, Medtr8g041710,
Medtr8g046460, Medtr8g051620, Medtr8g052100, Medtr8g056020, Medtr8g057775, Medtr8g058910, Medtr8g058965, Medtr8g059115, Medtr8g059205, Medtr8g059325, Medtr8g059345, Medtr8g061030, Medtr8g062130, Medtr8g062420, Medtr8g062750, Medtr8g063060, Medtr8g063810, Medtr8g064120, Medtr8g064440, Medtr8g064820, Medtr8g066093, Medtr8g066860, Medtr8g066975, Medtr8g068340, Medtr8g071000,
Medtr8g071180, Medtr8g072680, Medtr8g073050, Medtr8g074070, Medtr8g075250, Medtr8g075480, Medtr8g076740, Medtr8g077000, Medtr8g078840, Medtr8g078870, Medtr8g078960, Medtr8g079335, Medtr8g081540, Medtr8g085370, Medtr8g085840, Medtr8g085940, Medtr8g086605, Medtr8g087000, Medtr8g088110, Medtr8g089260, Medtr8g089670, Medtr8g090155, Medtr8g091265, Medtr8g091600, Medtr8g092080,
Medtr8g092950, Medtr8g093590, Medtr8g093950, Medtr8g093970, Medtr8g094410, Medtr8g094580, Medtr8g094665, Medtr8g094790, Medtr8g095680, Medtr8g096190, Medtr8g096670, Medtr8g096840, Medtr8g097290, Medtr8g098695, Medtr8g098805, Medtr8g098940, Medtr8g098995, Medtr8g099700, Medtr8g099725, Medtr8g100105, Medtr8g101740, Medtr8g101990, Medtr8g103850, Medtr8g104120, Medtr8g104310,
Medtr8g104320, Medtr8g104330, Medtr8g105040, Medtr8g105540, Medtr8g106140, Medtr8g106560, Medtr8g106660, Medtr8g107150, Medtr8g107620, Medtr8g442660, Medtr8g445680, Medtr8g445730, Medtr8g446750, Medtr8g461090, Medtr8g461390, Medtr8g463210, Medtr8g464200, Medtr8g465110, Medtr8g465860, Medtr8g465970, Medtr8g468330, Medtr8g468820, Medtr8g468960, Medtr8g469160

Regulon: Medtr1g017350 targets
